Coenzyme F0 biosynthesis in Natrialba taiwanensis DSM 12281

Class: Cofactor biosynthesis. Proteins placed by automatic annotation (unreviewed entries).

Member: 7,8-didemethyl-8-hydroxy-5-deazariboflavin synthase (EC 4.3.1.32). Genes: cofG (C484_14968, L9ZQW1)
  5-amino-5-(4-hydroxybenzyl)-6-(D-ribitylimino)-5,6-dihydrouracil + S-adenosyl-L-methionine = 7,8-didemethyl-8-hydroxy-5-deazariboflavin + 5'-deoxyadenosine + L-methionine + NH4(+) + H(+) [RHEA:55204]
